MapMan bin: Vesicle trafficking > ER export trafficking > protein cargo receptor activities > P24 GPI-anchor protein cargo receptor complex
Species: Eragrostis curvula
Database: MapMan bin assignment (PLAZA 5.0)
Identifier: 22.1.2.1
Parent bin: Vesicle trafficking > ER export trafficking > protein cargo receptor activities
Child terms with annotated genes: Vesicle trafficking > ER export trafficking > protein cargo receptor activities > P24 GPI-anchor protein cargo receptor complex > component p24-beta (4); Vesicle trafficking > ER export trafficking > protein cargo receptor activities > P24 GPI-anchor protein cargo receptor complex > component p24-delta (6)

Vesicle trafficking > ER export trafficking > protein cargo receptor activities > P24 GPI-anchor protein cargo receptor complex > component p24-beta (4):
EJB05_04557, EJB05_42214, EJB05_48051, EJB05_50528

Vesicle trafficking > ER export trafficking > protein cargo receptor activities > P24 GPI-anchor protein cargo receptor complex > component p24-delta (6):
EJB05_06408, EJB05_48738, EJB05_20218, EJB05_43263, EJB05_11068, EJB05_45747
